MapMan bin: Multi-process regulation > circadian clock system > evening element regulation > clock factor (REVEILLE)
Species: Vaccinium macrocarpon
Database: MapMan bin assignment (PLAZA 5.0)
Identifier: 27.1.6.2
Parent bin: Multi-process regulation > circadian clock system > evening element regulation

Genes assigned to this bin (3):
- vmacro06624
- vmacro09812
- vmacro13238
